Organism: Leptodesmis sichuanensis A121, genome GCF_021379005.1 (Cyanobacteriota); 5 of 5 orthologous groups of one pathway present.

- GcvP1, Glycine cleavage system protein P (pyridoxal-binding), N-terminal domain (COG0403; EC 1.4.4.2): KIK02_RS19130 (WP_233744142.1, 1017 aa)
  N(6)-[(R)-lipoyl]-L-lysyl-[glycine-cleavage complex H protein] + glycine + H(+) = N(6)-[(R)-S(8)-aminomethyldihydrolipoyl]-L-lysyl-[glycine-cleavage complex H protein] + CO2
- GcvP2, Glycine cleavage system protein P (pyridoxal-binding), C-terminal domain (COG1003; EC 1.4.4.2): KIK02_RS19130 (WP_233744142.1, 1017 aa)
  N(6)-[(R)-lipoyl]-L-lysyl-[glycine-cleavage complex H protein] + glycine + H(+) = N(6)-[(R)-S(8)-aminomethyldihydrolipoyl]-L-lysyl-[glycine-cleavage complex H protein] + CO2
- GcvT, Glycine cleavage system protein T (aminomethyltransferase) (COG0404; EC 2.1.2.10): KIK02_RS10120 (WP_233748458.1, 371 aa)
  N(6)-[(R)-S(8)-aminomethyldihydrolipoyl]-L-lysyl-[protein] + (6S)-5,6,7,8-tetrahydrofolate = N(6)-[(R)-dihydrolipoyl]-L-lysyl-[protein] + (6R)-5,10-methylene-5,6,7,8-tetrahydrofolate + NH4(+)
- GcvH, Glycine cleavage system protein H (lipoate-binding) (COG0509): KIK02_RS10125 (WP_233748459.1, 129 aa)
- Lpd, Dihydrolipoyl dehydrogenase (COG1249; EC 1.8.1.4): KIK02_RS06525 (WP_233747811.1, 453 aa), KIK02_RS06995 (WP_233747892.1, 483 aa), KIK02_RS14330 (WP_233743283.1, 477 aa)
  N(6)-[(R)-dihydrolipoyl]-L-lysyl-[protein] + NAD(+) = N(6)-[(R)-lipoyl]-L-lysyl-[protein] + NADH + H(+)

Pathway or system: Glycine cleavage.
